EMBL GEMs Marinomonas spartinae CECT 8886: Exchange and demand reactions
Organism: Marinomonas spartinae CECT 8886
258 reactions.

Boundary reactions, extracellular space, both ways: (S)-Propane-1,2-diol; D-Glucose; H2O; 2-Dehydro-D-gluconate; H+; 2-Phosphoglycolate; 3,4-Dihydroxybenzoate; 3,4-Dihydroxyphenylacetaldehyde; L-Leucine; 3 Hydroxyphenylacetic acid; L-alanine-D-glutamate-meso-2,6-diaminoheptanedioate; 4-Hydroxybenzaldehyde; 4-Hydroxybenzoate; L-Alanine; 4-Hydroxy-L-threonine; Chloride; L-alanine-D-glutamate-meso-2,6-diaminoheptanedioate-D-alanine; Dextrin; L-Arabinose; 4-Aminobutanoate; Acetoacetate; Acetaldehyde; N-Acetyl-D-galactosamine 1-phosphate; N-Acetyl-D-glucosamine 1-phosphate; Acetate; Choline; 4-Amino-4-deoxy-L-arabinose modified core oligosaccharide lipid A; Phosphate; O-Acetyl-L-serine; Adenosine; Inosine; Ammonium; Adenine; Agmatine; 2-Oxoglutarate; L-Malate; D-Alanyl-D-alanine; L-Asparagine; L-Cysteine; D-Alanine; L-Glutamine; Glycine; L-Serine; L-Threonine; L-Arginine; Allantoin; AMP; Cys-Gly; N-Acetyl-D-glucosamine(anhydrous)N-Acetylmuramic acid; D Arabinose; Fe3+; L-Lysine; Ornithine; L-Aspartate; L-Phenylalanine; Arsenite; Arsenate; Potassium; L-Proline; Cellobiose; Methanol; R R 2 3 Butanediol; Butanesulfonate; Butyrate (n-C4:0); Benzyl alcohol; Benzoate; Calcium; Catechol; Cellulose (n=4 repeating units); Citrate; Magnesium; Mn2+; Co2+; Zinc; Succinate; Formate; Cold adapted KDO(2)-lipid (A); Oxalate; CMP; CO2; Coniferol; P-Cresol; L-Carnitine; Cu2+; O2; D-Cysteine; L-Glutamate; Cytidine; Diacetyl; Deoxyadenosine; Deoxyinosine; DAMP; Decanoate (n-C10:0); DCMP; Deoxycytidine; Dodecanoate (n-C12:0); DGMP; Deoxyguanosine; DIMP; D-Lactate; Dimethyl sulfide; Dimethyl sulfoxide; Dopamine; D-Serine; DTMP; DUMP; Deoxyuridine; 1-deoxy-D-xylulose; Celluose (n=500 repeating units, beta-1,4 glc); Phosphoethanolamine KDO(2)-lipid (A); D-Galacturonate; Hexadecanoate (n-C16:0); Hexadecenoate (n-C16:1); Octadecanoate (n-C18:0); Octadecenoate (n-C18:1); Tetradecanoate (n-C14:0); Ethanolamine; Ethanol; H2; Formaldehyde; Fe2+; Fe(III)dicitrate; Enterochelin; Fe-enterobactin; Ferrioxamine-G-fe; Ferrioxamine-G; D-Fructose; D-Fructuronate; L-Fucose; Fumarate; D-Glucose 1-phosphate; Sn-Glycero-3-phosphocholine; Sn-Glycero-3-phosphoethanolamine; Glycerophosphoglycerol; Sn-Glycero-3-phospho-1-inositol; Glycerophosphoserine; Alpha-D-Galactose 1-phosphate; D-Galactose; Beta D-Galactose; D-Galactonate; D Galactarate; D-Galactarate; Reduced glutathione; D-Gluconate; D-Glucarate; D-Glucuronate 1-phosphate; D-Glucuronate; Beta-1,3/1,4-glucan (Barley, n=1500, Glc beta1->3,4 Glc); Beta-1,3/1,4-glucan (Barley, n=6, Glc beta1->3,4 Glc); Beta-1,3/1,4-glucan (Barley, n=4, Glc beta1->3,4 Glc).
Boundary reactions, extracellular space, both ways: Glycerol 3-phosphate; D-Glyceraldehyde; Glycine betaine; Glycerol 2-phosphate; Glycolate; Glycerol; 4-Amino-4-deoxy-L-arabinose modified core oligosaccharide lipid A (G. metallireducens, variant 1); GMP; Guanosine; Hydrogen peroxide; Guanine; Hydrogen sulfide; 3-hydroxycinnamic acid; Hexanesulfonate; L-Histidine; L-Homoserine; 4-Hydroxyphenylacetate; 3-(3-hydroxy-phenyl)propionate; Hypoxanthine; Hexanoate (n-C6:0); Taurine; Isocitrate; L-Isoleucine; IMP; Indole; Myo-Inositol; KDO(2)-lipid IV(A); Lactose; L-alanine-L-glutamate; L-Lactate; Laminaribiose; D-Malate; Maltoheptaose; Melibiose; L-Methionine; Molybdate; Nitrous oxide; Nicotinate; NMN; Nitrite; UMP; Nitrate; Nitric oxide; Uridine; (O16 antigen)x4 core oligosaccharide lipid A; Octanoate (n-C8:0); Phenylacetaldehyde; Phenylacetic acid; Propanal; Propionate (n-C3:0); L-Prolinylglycine; O-Phospho-L-serine; Putrescine; Pyridoxamine; Pyruvate; Quinate; UDPglucose; Sulfate; L-Tryptophan; L-Tyrosine; L-Valine; Alpha-D-Ribose 5-phosphate; Raffinose; Spermidine; UDPgalactose; Urea; D-Ribose; Salmochelin-S4-Fe-III; Salmochelin-S4; D-Sorbitol; Shikimate; Sulfite; Sulfur; Sucrose; D-tartrate; Tetrathionate; Thiamin; Thymidine; L-Threonine O-3-phosphate; Trimethylamine; Trimethylamine N-oxide; Toluene; Trehalose; Thiosulfate; Tetradecenoate (n-C14:1); Phosphotyrosine; UDP-N-acetyl-D-glucosamine; UDP-N-acetyl-D-galactosamine; UDP-D-glucuronate; Uracil; Xanthine; Xanthosine 5'-phosphate; Xanthosine; Xylan (12 backbone units, 3 glcur side chain); Xylan (4 backbone units, 1 glcur side chain); Xylan (8 backbone units, 2 glcur side chain); Xylotriose; D-Xylose; Xylobiose; L-Xylulose.
Boundary reactions, cytosol, leaves the system: 2-Octaprenyl-6-hydroxyphenol; 4-Hydroxy-benzyl alcohol; 5'-deoxyribose; Bis-molybdopterin guanine dinucleotide; Heme O; Lipoate (protein bound); (2R,4S)-2-methyl-2,3,3,4-tetrahydroxytetrahydrofuran; Siroheme.